One subsystem of EMBL GEMs Mycobacterium haemophilum DSM 44634 ATCC 29548, a genome-scale metabolic model of Mycobacterium haemophilum DSM 44634 ATCC 29548: 66 reactions and 53 genes.
The model file names no subsystems; reactions are grouped by the subsystem or pathway that their identifiers have in BiGG, VMH, KEGG or MetaCyc, so a group may be only a fragment of its pathway.

1. 2 Phosphoglycolate transport inout via proton symport
   H+ [extracellular space] + 2-Phosphoglycolate [extracellular space] ⇌ 2-Phosphoglycolate [cytosol] + H+ [cytosol]

2. 5 Methylthio D ribose transport inout via proton symport
   5-Methylthio-D-ribose [extracellular space] + H+ [extracellular space] ⇌ 5-Methylthio-D-ribose [cytosol] + H+ [cytosol]

3. ACYSBMNt
   Acetyl-cystine-bimane [cytosol] ⇌ Acetyl-cystine-bimane [extracellular space]

4. AMP transport inout via proton symport
   AMP [extracellular space] + H+ [extracellular space] ⇌ AMP [cytosol] + H+ [cytosol]

5. L asparagine reversible transport via proton symport
   L-Asparagine [extracellular space] + H+ [extracellular space] ⇌ L-Asparagine [cytosol] + H+ [cytosol]
   Genes: WP_054879861.1

6. Beta Alanine transport in via proton symport
   Beta-Alanine [extracellular space] + H+ [extracellular space] → Beta-Alanine [cytosol] + H+ [cytosol]
   Genes: WP_082607486.1

7. BMNt
   Bimane [cytosol] ⇌ Bimane [extracellular space]

8. Calcium transport inout via proton antiporter
   Calcium [cytosol] + H+ [extracellular space] ⇌ H+ [cytosol] + Calcium [extracellular space]
   Genes: WP_047313923.1

9. Cadmium transport out via ABC system, EC 3.6.3.46
   ATP [cytosol] + Cadmium [cytosol] + H2O [cytosol] → ADP [cytosol] + H+ [cytosol] + Phosphate [cytosol] + Cadmium [extracellular space]
   Genes: WP_054880549.1 or WP_082607525.1

10. Oligo-cellulose (6) transport via ABC system
   ATP [cytosol] + H2O [cytosol] + Cellulose (n=6 repeating units) [extracellular space] → ADP [cytosol] + H+ [cytosol] + Phosphate [cytosol] + Cellulose (n=6 repeating units) [cytosol]

11. Choline transport via ABC system
   ATP [cytosol] + H2O [cytosol] + Choline [extracellular space] → ADP [cytosol] + Choline [cytosol] + H+ [cytosol] + Phosphate [cytosol]
   Genes: WP_054879139.1 and WP_054879140.1 and WP_054879141.1 and WP_054880813.1

12. L-carnitine transport via ABC system
   ATP [cytosol] + H2O [cytosol] + L-Carnitine [extracellular space] → ADP [cytosol] + L-Carnitine [cytosol] + H+ [cytosol] + Phosphate [cytosol]
   Genes: WP_054879139.1 and WP_054879140.1 and WP_054879141.1 and WP_054880813.1

13. D-alanine transport via proton symport
   D-Alanine [extracellular space] + H+ [extracellular space] ⇌ D-Alanine [cytosol] + H+ [cytosol]
   Genes: WP_054879394.1 or WP_054880949.1

14. D-serine transport via proton symport
   H+ [extracellular space] + D-Serine [extracellular space] ⇌ H+ [cytosol] + D-Serine [cytosol]
   Genes: WP_054879394.1 or WP_054880949.1

15. Iron (II) transport via ABC system
   ATP [cytosol] + H2O [cytosol] + Fe2+ [extracellular space] → ADP [cytosol] + Fe2+ [cytosol] + H+ [cytosol] + Phosphate [cytosol]
   Genes: WP_054879720.1 or (WP_082607503.1 and WP_082607639.1)

16. Iron (III) transport via ABC system, EC 3.6.3.30
   ATP [cytosol] + H2O [cytosol] + Fe3+ [extracellular space] → ADP [cytosol] + Fe3+ [cytosol] + H+ [cytosol] + Phosphate [cytosol]
   Genes: WP_082607503.1 and WP_082607639.1

17. D-fructose transport in via proton symport (periplasm)
   D-Fructose [periplasm] + H+ [periplasm] → D-Fructose [cytosol] + H+ [cytosol]
   Genes: WP_047316890.1

18. D galactose transport in via proton symport
   D-Galactose [extracellular space] + H+ [extracellular space] → D-Galactose [cytosol] + H+ [cytosol]
   Genes: WP_054880599.1

19. D-glucose transport via ABC system, EC 3.6.3.17
   ATP [cytosol] + H2O [cytosol] + D-Glucose [extracellular space] → ADP [cytosol] + D-Glucose [cytosol] + H+ [cytosol] + Phosphate [cytosol]
   Genes: WP_047314930.1 and WP_047315005.1 and WP_054879591.1

20. D-gluconate transport via proton symport, reversible
   D-Gluconate [extracellular space] + H+ [extracellular space] ⇌ D-Gluconate [cytosol] + H+ [cytosol]

21. L-glutamine transport via ABC system, EC 3.6.3.21
   ATP [cytosol] + H2O [cytosol] + L-Glutamine [extracellular space] → ADP [cytosol] + L-Glutamine [cytosol] + H+ [cytosol] + Phosphate [cytosol]

22. L-glutamate transport via ABC system, EC 3.6.3.21
   ATP [cytosol] + H2O [cytosol] + L-Glutamate [extracellular space] → ADP [cytosol] + L-Glutamate [cytosol] + H+ [cytosol] + Phosphate [cytosol]
   Genes: WP_047315698.1 and WP_054879212.1

23. Glucan transport via ATP transporter
   ATP [cytosol] + H2O [cytosol] + Beta-1,3/1,4-glucan (Barley, n=6, Glc beta1->3,4 Glc) [extracellular space] → ADP [cytosol] + H+ [cytosol] + Phosphate [cytosol] + Beta-1,3/1,4-glucan (Barley, n=6, Glc beta1->3,4 Glc) [cytosol]

24. Glucan transport via ATP transporter
   ATP [cytosol] + H2O [cytosol] + Beta-1,3/1,4-glucan (Barley, n=4, Glc beta1->3,4 Glc) [extracellular space] → ADP [cytosol] + H+ [cytosol] + Phosphate [cytosol] + Beta-1,3/1,4-glucan (Barley, n=4, Glc beta1->3,4 Glc) [cytosol]

25. Glycine betaine transport via ABC system
   ATP [cytosol] + H2O [cytosol] + Glycine betaine [extracellular space] → ADP [cytosol] + Glycine betaine [cytosol] + H+ [cytosol] + Phosphate [cytosol]
   Genes: WP_054879139.1 and WP_054879140.1 and WP_054879141.1 and WP_054880813.1

26. Glycine betaine transport via proton symport, reversible
   Glycine betaine [extracellular space] + H+ [extracellular space] ⇌ Glycine betaine [cytosol] + H+ [cytosol]
   Genes: WP_047314055.1

27. Glycerol-3-phosphate : phosphate antiporter
   Phosphate [cytosol] + Glycerol 3-phosphate [extracellular space] → Glycerol 3-phosphate [cytosol] + Phosphate [extracellular space]

28. Hexanesulfonate transport via ABC system
   ATP [cytosol] + H2O [cytosol] + Hexanesulfonate [extracellular space] → ADP [cytosol] + H+ [cytosol] + Phosphate [cytosol] + Hexanesulfonate [cytosol]

29. Indoleacetaldehyde transport  extracellular
   Indole 3 acetaldehyde [cytosol] ⇌ Indole 3 acetaldehyde [extracellular space]

30. Lactose transport via ABC system (import)
   ATP [cytosol] + H2O [cytosol] + Lactose [extracellular space] → ADP [cytosol] + H+ [cytosol] + Lactose [cytosol] + Phosphate [cytosol]
   Genes: WP_054879744.1 and WP_054879745.1 and WP_054879746.1

31. L-leucine transport in via sodium symport
   L-Leucine [periplasm] + Sodium [periplasm] ⇌ L-Leucine [cytosol] + Sodium [cytosol]

32. L LACt3
   L-Lactate [cytosol] + H+ [extracellular space] → H+ [cytosol] + L-Lactate [extracellular space]
   Genes: WP_054878934.1

33. Laminoribiose transport via ABC-transporter
   ATP [cytosol] + H2O [cytosol] + Laminaribiose [extracellular space] → ADP [cytosol] + H+ [cytosol] + Phosphate [cytosol] + Laminaribiose [cytosol]

34. L lysine transport out via proton antiport reversible
   L-Lysine [cytosol] + H+ [extracellular space] → H+ [cytosol] + L-Lysine [extracellular space]
   Genes: WP_054880065.1

35. Maltose transport via ABC system, EC 3.6.3.19
   ATP [cytosol] + H2O [cytosol] + Maltose [extracellular space] → ADP [cytosol] + H+ [cytosol] + Maltose [cytosol] + Phosphate [cytosol]
   Genes: WP_047314930.1 and WP_047315005.1 and WP_054879591.1

36. MALTHPabc
   ATP [cytosol] + H2O [cytosol] + Maltoheptaose [extracellular space] → ADP [cytosol] + H+ [cytosol] + Maltoheptaose [cytosol] + Phosphate [cytosol]
   Genes: WP_047314930.1 and WP_047315005.1 and WP_054879591.1

37. D-mannose transport via PEP:Pyr PTS
   Phosphoenolpyruvate [cytosol] + D-Mannose [extracellular space] → D-Mannose 6-phosphate [cytosol] + Pyruvate [cytosol]

38. Magnesium transport in/out via permease (no H+)
   Magnesium [extracellular space] → Magnesium [cytosol]
   Genes: WP_047314928.1 or WP_047314935.1

39. Manganese transport via ABC system, EC 3.6.3.35
   ATP [cytosol] + H2O [cytosol] + Mn2+ [extracellular space] → ADP [cytosol] + H+ [cytosol] + Mn2+ [cytosol] + Phosphate [cytosol]
   Genes: WP_047316715.1 and WP_047316716.1 and WP_047316733.1

40. Manganese transport in via proton symport
   H+ [extracellular space] + Mn2+ [extracellular space] → H+ [cytosol] + Mn2+ [cytosol]
   Genes: WP_047314289.1 or WP_054878981.1

41. Nickel transport via ABC system, EC 3.6.3.24
   ATP [cytosol] + H2O [cytosol] + Nickel [extracellular space] → ADP [cytosol] + H+ [cytosol] + Nickel [cytosol] + Phosphate [cytosol]
   Genes: WP_047315448.1

42. O-antigen unit (O5) translocase
   H+ [periplasm] + Undecaprenyl diphosphate galactose-rhamnose-mannose-abequose-acetyl [cytosol] → H+ [cytosol] + Undecaprenyl diphosphate galactose-rhamnose-mannose-abequose-acetyl [periplasm]

43. O-antigen unit (O5) translocase
   Undecaprenyl diphosphate galactose-rhamnose-mannose-abequose-acetyl [periplasm] → Undecaprenyl diphosphate galactose-rhamnose-mannose-abequose-acetyl [extracellular space]

44. Pdima translocase
   Phthiocerol dimycocerosate A (Mtb) [cytosol] → Phthiocerol dimycocerosate A (Mtb) [extracellular space]
   Genes: WP_054879129.1

45. Phosphate transport via ABC system, EC 3.6.3.27
   ATP [cytosol] + H2O [cytosol] + Phosphate [extracellular space] → ADP [cytosol] + H+ [cytosol] + 2 Phosphate [cytosol]
   Genes: WP_047313505.1 or WP_054879349.1 or WP_054880553.1

46. Ppdima translocase
   Phenol phthiocerol dimycocerosate (Mtb) [cytosol] → Phenol phthiocerol dimycocerosate (Mtb) [extracellular space]
   Genes: WP_054879129.1

47. L-proline transport via ABC system
   ATP [cytosol] + H2O [cytosol] + L-Proline [extracellular space] → ADP [cytosol] + H+ [cytosol] + Phosphate [cytosol] + L-Proline [cytosol]
   Genes: WP_054879139.1 and WP_054879140.1 and WP_054879141.1 and WP_054880813.1

48. D-ribose transport via ABC system, EC 3.6.3.17
   ATP [cytosol] + H2O [cytosol] + D-Ribose [extracellular space] → ADP [cytosol] + H+ [cytosol] + Phosphate [cytosol] + D-Ribose [cytosol]
   Genes: WP_047314930.1 and WP_047315005.1 and WP_054879591.1

49. L serine reversible transport via proton symport
   H+ [extracellular space] + L-Serine [extracellular space] ⇌ H+ [cytosol] + L-Serine [cytosol]
   Genes: WP_054879394.1

50. SKMt2
   H+ [extracellular space] + Shikimate [extracellular space] ⇌ H+ [cytosol] + Shikimate [cytosol]
   Genes: WP_054879156.1

51. Sulfur diffusion
   Sulfur [extracellular space] ⇌ Sulfur [cytosol]
   Genes: none (spontaneous)

52. Sulfate transport via ABC system, EC 3.6.3.25
   ATP [cytosol] + H2O [cytosol] + Sulfate [extracellular space] → ADP [cytosol] + H+ [cytosol] + Phosphate [cytosol] + Sulfate [cytosol]
   Genes: WP_047315069.1 and WP_054879706.1 and WP_054879707.1 and WP_054880918.1

53. Trehalose  transport via ABC system
   ATP [cytosol] + H2O [cytosol] + Trehalose [extracellular space] → ADP [cytosol] + H+ [cytosol] + Phosphate [cytosol] + Trehalose [cytosol]
   Genes: WP_047314930.1 and WP_047315005.1 and WP_054879591.1

54. Thiosulfate transport via ABC system, EC 3.6.3.25
   ATP [cytosol] + H2O [cytosol] + Thiosulfate [extracellular space] → ADP [cytosol] + H+ [cytosol] + Phosphate [cytosol] + Thiosulfate [cytosol]
   Genes: WP_047315069.1 and WP_054879706.1 and WP_054879707.1 and WP_054880918.1

55. Xylotriose ABC transport
   ATP [cytosol] + H2O [cytosol] + Xylotriose [extracellular space] → ADP [cytosol] + H+ [cytosol] + Phosphate [cytosol] + Xylotriose [cytosol]

56. D-xylose transport via ABC system
   ATP [cytosol] + H2O [cytosol] + D-Xylose [extracellular space] → ADP [cytosol] + H+ [cytosol] + Phosphate [cytosol] + D-Xylose [cytosol]
   Genes: WP_047314930.1 and WP_047315005.1 and WP_054879591.1

57. Xylobiose ABC transport
   ATP [cytosol] + H2O [cytosol] + Xylobiose [extracellular space] → ADP [cytosol] + H+ [cytosol] + Phosphate [cytosol] + Xylobiose [cytosol]

58. Cadminum transport out via antiport
   Cadmium [cytosol] + H+ [extracellular space] + Potassium [extracellular space] → H+ [cytosol] + Potassium [cytosol] + Cadmium [extracellular space]
   Genes: WP_054878839.1

59. NAKtr
   Potassium [cytosol] + Sodium [extracellular space] → Sodium [cytosol] + Potassium [extracellular space]
   Genes: WP_047313319.1

60. Potassium ABC transporter, EC 3.6.3.12
   ATP [cytosol] + H2O [cytosol] + Potassium [extracellular space] → ADP [cytosol] + H+ [cytosol] + Potassium [cytosol] + Phosphate [cytosol]
   Genes: WP_054879492.1 and WP_054879493.1 and WP_082607652.1

61. Zinc transport out via antiport
   Zinc [cytosol] + H+ [extracellular space] + Potassium [extracellular space] → H+ [cytosol] + Potassium [cytosol] + Zinc [extracellular space]
   Genes: WP_054878839.1

62. Zinc transport via ABC system, EC 3.6.3.5
   ATP [cytosol] + H2O [cytosol] + Zinc [extracellular space] → ADP [cytosol] + H+ [cytosol] + Phosphate [cytosol] + Zinc [cytosol]
   Genes: WP_047316715.1 and WP_047316716.1 and WP_047316733.1

63. Cobalt transport via ABC system
   ATP [cytosol] + H2O [cytosol] + Co2+ [extracellular space] → ADP [cytosol] + Co2+ [cytosol] + H+ [cytosol] + Phosphate [cytosol]
   Genes: WP_082607617.1 and WP_082607618.1

64. Cobalt (Co+2) transport via diffusion (extracellular to cytoplasm)
   Co2+ [cytosol] ⇌ Co2+ [extracellular space]
   Genes: WP_047314928.1

65. Copper transport via ABC system, EC 3.6.3.4
   ATP [cytosol] + H2O [cytosol] + Cu2+ [extracellular space] → ADP [cytosol] + Cu2+ [cytosol] + H+ [cytosol] + Phosphate [cytosol]
   Genes: WP_054879956.1

66. Copper export via ATPase, EC 3.6.3.4
   ATP [cytosol] + Cu2+ [cytosol] + H2O [cytosol] → ADP [cytosol] + H+ [cytosol] + Phosphate [cytosol] + Cu2+ [extracellular space]
   Genes: WP_054879358.1 or WP_054879956.1

Subsystem: Transport